L-methionine biosynthesis via salvage pathway in Ferrimonas sediminum

Class: Amino-acid biosynthesis. Proteins placed by automatic annotation (unreviewed entries).

Sub-pathway: S-methyl-5-thio-alpha-D-ribose 1-phosphate from S-methyl-5'-thioadenosine (hydrolase route)
Step 1 of 2: adenosylhomocysteine nucleosidase (EC 3.2.2.9); methylthioadenosine nucleosidase (EC 3.2.2.16). Genes: mtnN (SAMN04488540_102261, A0A1G8M467)
  S-methyl-5'-thioadenosine + H2O = 5-(methylsulfanyl)-D-ribose + adenine [RHEA:13617]
  S-adenosyl-L-homocysteine + H2O = S-(5-deoxy-D-ribos-5-yl)-L-homocysteine + adenine [RHEA:17805]
  5'-deoxyadenosine + H2O = 5-deoxy-D-ribose + adenine [RHEA:29859]

Sub-pathway: L-methionine from S-methyl-5-thio-alpha-D-ribose 1-phosphate
Step 3 of 6: acireductone synthase (EC 3.1.3.77). Genes: mtnC (SAMN04488540_1013, A0A1G8JCG4)
  5-methylsulfanyl-2,3-dioxopentyl phosphate + H2O = 1,2-dihydroxy-5-(methylsulfanyl)pent-1-en-3-one + phosphate [RHEA:21700]
